Pathway: Sulfur metabolism - Kitasatospora camelliae
KEGG pathway kcm00920
Organism: Kitasatospora camelliae (Prokaryotes > Bacteria > Actinomycetota > Kitasatospora)
Derived from the reference map by orthology, which does not show that the pathway is active here.
Only part of this genome's gene assignments is listed here.
Class: Metabolism > Energy metabolism

[Assimilatory sulfate reduction, sulfate => H2S (module M00176, complete in this genome)]
(1) Sulfate <=> Adenylyl sulfate. ATP + Sulfate <=> Diphosphate + Adenylyl sulfate (R00529, EC 2.7.7.4). Catalysed by sulfate adenylyltransferase subunit 1: ABWK59_09165; sulfate adenylyltransferase subunit 2: cysD (ABWK59_09160).
(2) Adenylyl sulfate => 3'-Phosphoadenylyl sulfate. ATP + Adenylyl sulfate <=> ADP + 3'-Phosphoadenylyl sulfate (R00509, EC 2.7.1.25). Catalysed by adenylylsulfate kinase: cysC (ABWK59_09155).
(3) 3'-Phosphoadenylyl sulfate => Sulfite. Reaction R02021.
(4) Sulfite <=> Hydrogen sulfide. Reaction R00858 or R00859.

[Further reactions]
* O-Acetyl-L-serine + Hydrogen sulfide => L-Cysteine. O-Acetyl-L-serine + Hydrogen sulfide <=> L-Cysteine + Acetate (R00897, EC 2.5.1.47). Catalysed by cysteine synthase: ABWK59_07750.
* Thiosulfate => Sulfite. Thiosulfate + Cyanide ion <=> Sulfite + Thiocyanate (R01931, EC 2.8.1.1). Catalysed by thiosulfate/3-mercaptopyruvate sulfurtransferase: ABWK59_23610, ABWK59_29470.

[Modules complete in this genome]
* Assimilatory sulfate reduction, sulfate => H2S (M00176)
